A KEGG organism pathway
Organism: Streptomyces platensis (Prokaryotes > Bacteria > Actinomycetota > Streptomyces)
Projected from a reference pathway through KEGG orthologs, so not all of it need apply to this organism.
Only part of this genome's gene assignments is listed here.

[Genes]
- dnaK (CP981_02970): molecular chaperone DnaK [K04043]
- dnaK (CP981_18685): molecular chaperone DnaK [K04043]
- groL (CP981_17075): chaperonin GroEL [K04077; EC 5.6.1.7]
- groL (CP981_23145): chaperonin GroEL [K04077; EC 5.6.1.7]
- CP981_34075: HSP90 family protein [K04079]

Name of this pathway: Integrated stress response (ISR) signaling pathway - Streptomyces platensis
KEGG pathway spla04156
Class: Cellular Processes > Cell growth and death
